Clusters of the STRING functional association network
Organism: Achromobacter denitrificans
Each line gives the genes, then the name.

OLU08728.1, OLU08729.1, OLU08730.1, OLU08731.1, OLU08732.1, OLU08733.1, OLU08734.1, OLU08735.1, OLU08736.1, OLU08737.1, OLU08738.1, OLU05182.1, OLU05183.1, OLU05184.1, OLU05185.1, OLU05186.1, OLU05187.1 -> Mixed, incl. Ring hydroxylating beta subunit, and Ring hydroxylating alpha subunit (catalytic domain)
OLU08728.1, OLU08729.1, OLU08730.1, OLU08731.1, OLU08732.1, OLU08733.1, OLU08734.1, OLU08735.1, OLU08736.1, OLU08737.1 -> Mixed, incl. Kynurenine formamidase superfamily, and Thiamine pyrophosphate enzyme, TPP-binding
OLU08730.1, OLU08731.1, OLU08732.1, OLU08733.1, OLU08734.1 -> Mixed, incl. Aromatic-ring-hydroxylating dioxygenase, alpha subunit, and Ring hydroxylating beta subunit
OLU05183.1, OLU05184.1, OLU05185.1, OLU05186.1, OLU05187.1 -> NTF2-like domain superfamily, and Atrazine degradation
hrcA, grpE, dnaK, dnaJ, lon, clpX, clpP, tig, clpS, clpA, clpP-2, OLU06682.1, OLU06593.1, groL, groS, OLU03955.1, OLU02779.1, clpB, hslV, hslU, OLU00480.1, OLT98699.1 -> Protein folding, and ATP-dependent peptidase activity
OLU08209.1, OLU08172.1, OLU08173.1, OLU08174.1, OLU08175.1, OLU08176.1 -> Mixed, incl. Ring hydroxylating beta subunit, and Ring hydroxylating alpha subunit (catalytic domain)
OLU02099.1, OLU02100.1, OLU02101.1, OLU02103.1, OLU02104.1, OLU02105.1, OLU02106.1, OLU02119.1, OLU02107.1, OLU02108.1 -> Mixed, incl. Response to lipid, and Carotenoid metabolic process
OLU02103.1, OLU02104.1, OLU02105.1, OLU02106.1, OLU02119.1 -> Mixed, incl. Response to lipid, and Carotenoid metabolic process
hrcA, grpE, dnaK, dnaJ, lon, clpX, clpP, tig, clpP-2, groL, groS, OLU03955.1, OLU02779.1, clpB, hslV, hslU, OLT98699.1 -> ATP-dependent protein folding chaperone, and Stress response
OLU09226.1, OLU09274.1, OLU09227.1, OLU09228.1, OLU08712.1, OLU08713.1, OLU08714.1, OLU08715.1, OLU07493.1, OLU07450.1, OLU07451.1, OLU07452.1, OLU07453.1, OLU07454.1, OLU07455.1, boxA, boxB, OLU06399.1, aroK-2, OLU06401.1, OLU06402.1, OLU06403.1, OLU05757.1, OLU05758.1, OLU05760.1, OLU05761.1, OLU05762.1, OLU05763.1, OLU05764.1, OLU05765.1, OLU05766.1, OLU05193.1, OLU03372.1, OLU03373.1, OLU03374.1 -> Mixed, incl. Oxidoreductase activity, acting on paired donors, with incorporation or reduction of molecular oxygen, NAD(P)H as one donor, and incorporation of two atoms of oxygen into one donor, and 2Fe-2S iron-sulfur cluster binding domain
OLU08712.1, OLU08713.1, OLU08714.1, OLU08715.1, boxA, boxB, OLU06399.1, aroK-2, OLU06401.1, OLU06402.1, OLU06403.1, OLU05757.1, OLU05758.1, OLU05760.1, OLU05761.1, OLU05762.1, OLU05763.1, OLU05764.1, OLU05765.1, OLU05766.1, OLU05193.1 -> Mixed, incl. Oxidoreductase activity, acting on paired donors, with incorporation or reduction of molecular oxygen, NAD(P)H as one donor, and incorporation of two atoms of oxygen into one donor, and Adrenodoxin
OLU08712.1, OLU08713.1, OLU08714.1, OLU08715.1, boxA, boxB, OLU06399.1, aroK-2, OLU06401.1, OLU06402.1, OLU06403.1 -> Mixed, incl. Oxidoreductase activity, acting on paired donors, with incorporation or reduction of molecular oxygen, NAD(P)H as one donor, and incorporation of two atoms of oxygen into one donor, and Rieske-like [2Fe-2S] domain
boxA, boxB, OLU06399.1, aroK-2, OLU06401.1 -> Mixed, incl. 4Fe-4S dicluster domain, and Phenylacetate catabolic process
grpE, dnaK, dnaJ, clpP-2, groL, groS, OLU03955.1, OLU02779.1, clpB, hslV, hslU -> Mixed, incl. ATP-dependent protein folding chaperone, and HslUV protease complex
OLU05760.1, OLU05761.1, OLU05762.1, OLU05764.1, OLU05765.1, OLU05766.1 -> Mixed, incl. Ethylbenzene degradation, and Adrenodoxin
grpE, dnaK, dnaJ, groL, groS -> ATP-dependent protein folding chaperone, and DnaJ domain
OLU09226.1, OLU09274.1, OLU09227.1, OLU09228.1, OLU07493.1, OLU07450.1, OLU07451.1, OLU07452.1, OLU07453.1, OLU07454.1, OLU07455.1, OLU03372.1, OLU03373.1, OLU03374.1 -> Mixed, incl. Rieske [2Fe-2S] domain, and 2Fe-2S iron-sulfur cluster binding domain
OLU09226.1, OLU09274.1, OLU09227.1, OLU09228.1, OLU07454.1 -> Mixed, incl. MOSC domain, and Transglycosylase SLT domain
OLU07493.1, OLU07450.1, OLU07451.1, OLU07452.1, OLU07453.1 -> Mixed, incl. Inositol catabolic process, and Polycyclic aromatic hydrocarbon degradation
OLU09986.1, OLU09987.1, OLU07603.1, OLU07591.1, OLU07592.1, OLU07593.1, OLU07594.1, OLU07595.1, OLU07596.1, OLU07597.1, OLU05599.1, OLU05617.1, OLU03960.1 -> Mixed, incl. Carbon-nitrogen hydrolase, and Succinyl-diaminopimelate desuccinylase activity
OLU07592.1, OLU07593.1, OLU07594.1, OLU07595.1, OLU07596.1, OLU07597.1 -> Mixed, incl. Succinyl-diaminopimelate desuccinylase activity, and Indoleacetamide hydrolase activity
OLU09986.1, OLU09987.1, OLU07603.1, OLU05599.1, OLU05617.1, OLU03960.1 -> Carbon-nitrogen hydrolase, and Lipase activity
OLU06915.1, OLU06916.1, OLU06917.1, OLU06918.1, OLU06920.1 -> Mixed, incl. XFP N-terminal domain, and Shikimate metabolic process
OLU10333.1, OLU10106.1, OLU10109.1, OLU10110.1, OLU10111.1, OLU09769.1, OLU09770.1, OLU09771.1, OLU08627.1, OLU08669.1, OLU08670.1, OLU08234.1, OLU08038.1, OLU08039.1, OLU08074.1, OLU08040.1, OLU08041.1, OLU08042.1, OLU08043.1, OLU08044.1, fabI, ackA, OLU07620.1, OLU07621.1, OLU07622.1, OLU07623.1, OLU07624.1, OLU07625.1, OLU07626.1, OLU07627.1, OLU07628.1, OLU07629.1, nirK, OLU07425.1, OLU07376.1, OLU07377.1, OLU06849.1, OLU06850.1, OLU06851.1, OLU06852.1, OLU06377.1, cobB-2, OLU02868.1, OLU02869.1, OLU02876.1, cueR, OLU01727.1, OLU01008.1, cadR, OLU01010.1 -> Mostly uncharacterized, incl. Copper ion binding, and Heavy-metal-associated domain
OLU10333.1, OLU09769.1, OLU09770.1, OLU09771.1, OLU08234.1, OLU08038.1, OLU08039.1, OLU08074.1, OLU08040.1, OLU08041.1, OLU08042.1, OLU08043.1, OLU08044.1, nirK, OLU07425.1, OLU06849.1, OLU06850.1, OLU06851.1, OLU06852.1, OLU06377.1, OLU02876.1, cueR, OLU01727.1, OLU01008.1, cadR, OLU01010.1 -> Mixed, incl. Heavy-metal-associated domain, and Copper ion binding
OLU10333.1, OLU09771.1, OLU08234.1, OLU06849.1, OLU06850.1, OLU06851.1, OLU06852.1, OLU06377.1, OLU02876.1, cueR, OLU01727.1, OLU01008.1, cadR, OLU01010.1 -> Mixed, incl. Heavy-metal-associated domain, and Copper ion binding
OLU10333.1, OLU09771.1, OLU08234.1, OLU02876.1, cueR, OLU01727.1 -> Heavy-metal-associated domain, and Superoxide dismutase activity
OLU06849.1, OLU06850.1, OLU06851.1, OLU06852.1, OLU06377.1 -> Copper ion binding, and Phosphoglycerate dehydrogenase activity
OLU08039.1, OLU08074.1, OLU08040.1, OLU08041.1, OLU08042.1, OLU08043.1, OLU08044.1 -> Mixed, incl. XFP N-terminal domain, and Receptor family ligand binding region
OLU10106.1, OLU10109.1, OLU10110.1, OLU10111.1, OLU08627.1, fabI, ackA, OLU07620.1, OLU07621.1, OLU07622.1, OLU07623.1, OLU07624.1, OLU07625.1, OLU07626.1, OLU07627.1, OLU07628.1, OLU07629.1, OLU07376.1, OLU07377.1, cobB-2, OLU02868.1, OLU02869.1 -> Mostly uncharacterized, incl. acetyl-CoA biosynthetic process, and Sir2 family
OLU07622.1, OLU07623.1, OLU07624.1, OLU07625.1, OLU07626.1, OLU07627.1, OLU07628.1, OLU07629.1 -> Mixed, incl. AzlC protein, and Branched-chain amino acid transport, AzlD
OLU10106.1, OLU10109.1, OLU10110.1, OLU10111.1, OLU08627.1, cobB-2 -> Mixed, incl. Sir2 family, and Glyoxylate reductase activity
OLU10370.1, mgtA, OLU09492.1, OLU09493.1, OLU09329.1, OLU09330.1, OLU09331.1, OLU09332.1, OLU09333.1, OLU09044.1, OLU07810.1, OLU07811.1, OLU07757.1, OLU06628.1, OLU06629.1, OLU06630.1, OLU05645.1, BVK87_23615, glgA, OLU04493.1, OLU02786.1, OLU02787.1, OLU02094.1, OLU02080.1, OLU02081.1, OLU02082.1, OLU02083.1, OLU02084.1, OLU02085.1, OLU01240.1, OLU01241.1, OLU01243.1, OLU01244.1, OLU01250.1, OLU01190.1, OLU01191.1, OLU01207.1, OLU01192.1, OLU01193.1, OLU01194.1, ku, ligD, OLU01197.1, OLU01198.1, OLU01199.1, OLU01200.1, OLU00778.1, treY, malQ, treZ, glgX, glgB, treS, glgE, OLT98850.1 -> Mixed, incl. Starch and sucrose metabolism, and Cation transport ATPase (P-type)
OLU09333.1, OLU09044.1, OLU07810.1, OLU07811.1, OLU07757.1, OLU06628.1, OLU06629.1, OLU06630.1, OLU05645.1, glgA, OLU04493.1, OLU02094.1, OLU02080.1, OLU02081.1, OLU02082.1, OLU02083.1, OLU02084.1, OLU02085.1, OLU01240.1, OLU01241.1, OLU01243.1, OLU01244.1, OLU01250.1, OLU01190.1, OLU01191.1, OLU01207.1, OLU01192.1, OLU01194.1, ku, ligD, OLU01197.1, OLU01198.1, OLU01199.1, OLU01200.1, treY, malQ, treZ, glgX, glgB, treS, glgE, OLT98850.1 -> Mixed, incl. Starch and sucrose metabolism, and Protein of unknown function (DUF3182)
OLU09333.1, OLU09044.1, OLU07810.1, OLU07811.1, OLU07757.1, OLU06628.1, OLU06629.1, OLU06630.1, OLU05645.1, glgA, OLU04493.1, OLU02094.1, OLU02080.1, OLU02081.1, OLU02082.1, OLU02083.1, OLU02084.1, OLU02085.1, OLU01240.1, OLU01250.1, OLU01192.1, OLU01194.1, ku, ligD, OLU01197.1, OLU01198.1, OLU01199.1, OLU01200.1, treY, malQ, treZ, glgX, glgB, treS, glgE, OLT98850.1 -> Mixed, incl. Starch and sucrose metabolism, and Protein of unknown function (DUF3182)
OLU09333.1, OLU07757.1, OLU06628.1, OLU06629.1, OLU06630.1, OLU05645.1, glgA, OLU04493.1, OLU01240.1, OLU01250.1, OLU01192.1, OLU01194.1, ku, ligD, OLU01197.1, OLU01198.1, OLU01199.1, OLU01200.1, treY, malQ, treZ, glgX, glgB, treS, glgE, OLT98850.1 -> Mixed, incl. Starch and sucrose metabolism, and Non-homologous end-joining
OLU09333.1, OLU07757.1, OLU05645.1, glgA, OLU04493.1, OLU01240.1, OLU01250.1, OLU01192.1, OLU01194.1, ku, ligD, OLU01197.1, treY, malQ, treZ, glgX, glgB, treS, glgE, OLT98850.1 -> Starch and sucrose metabolism, and Non-homologous end-joining
OLU07757.1, glgA, OLU04493.1, treY, malQ, treZ, glgX, glgB, treS, glgE, OLT98850.1 -> Alpha amylase, catalytic domain, and Glucan biosynthetic process
malQ, glgX, glgB, treS, glgE -> Alpha amylase, catalytic domain, and Starch and sucrose metabolism
OLU01250.1, OLU01192.1, ku, ligD, OLU01197.1 -> Non-homologous end-joining, and DNA topoisomerase type I (single strand cut, ATP-independent) activity
